A KEGG organism pathway
Organism: Candidatus Atelocyanobacterium thalassa (Prokaryotes > Bacteria > Cyanobacteriota > Atelocyanobacterium)
Genes are placed on KEGG's reference pathway by orthology. The organism may not use every step.

## Reaction sequence 1
(1) Sulfate <=> Adenylyl sulfate. ATP + Sulfate <=> Diphosphate + Adenylyl sulfate (R00529, EC 2.7.7.4). Catalysed by sulfate adenylyltransferase: UCYN_08060.
(2) Adenylyl sulfate => 3'-Phosphoadenylyl sulfate. ATP + Adenylyl sulfate <=> ADP + 3'-Phosphoadenylyl sulfate (R00509, EC 2.7.1.25). Catalysed by adenylylsulfate kinase: UCYN_07690.
(3) 3'-Phosphoadenylyl sulfate => Sulfite. Thioredoxin + 3'-Phosphoadenylyl sulfate <=> Thioredoxin disulfide + Sulfite + Adenosine 3',5'-bisphosphate (R02021, EC 1.8.4.8). Catalysed by phosphoadenosine phosphosulfate reductase: UCYN_09300.
(4) Sulfite <=> Hydrogen sulfide. Hydrogen sulfide + 6 Oxidized ferredoxin + 3 H2O <=> Sulfite + 6 Reduced ferredoxin + 6 H+ (R00859, EC 1.8.7.1). Catalysed by sulfite reductase (ferredoxin): UCYN_09870.

## Reaction sequence 2
(1) L-Serine => O-Acetyl-L-serine. L-Serine + Acetyl-CoA <=> O-Acetyl-L-serine + CoA (R00586, EC 2.3.1.30). Catalysed by serine O-acetyltransferase: UCYN_07710.
(2) O-Acetyl-L-serine + Hydrogen sulfide => L-Cysteine. O-Acetyl-L-serine + Hydrogen sulfide <=> L-Cysteine + Acetate (R00897, EC 2.5.1.47). Catalysed by cysteine synthase: UCYN_02390, UCYN_11830.

## Further reactions
  3'-Phosphoadenylyl sulfate => Adenylyl sulfate. 3'-Phosphoadenylyl sulfate + H2O <=> Adenylyl sulfate + Orthophosphate (R00508, EC 3.1.3.7). Catalysed by 3'(2'), 5'-bisphosphate nucleotidase: UCYN_10150.

Name of this pathway: Sulfur metabolism - Candidatus Atelocyanobacterium thalassa
KEGG pathway cyu00920
Class: Metabolism > Energy metabolism

## Modules complete in this genome
  Cysteine biosynthesis, serine => cysteine (M00021)
  Assimilatory sulfate reduction, sulfate => H2S (M00176)
